One subsystem of AGORA2 Alistipes sp HGB5, a genome-scale metabolic model of Alistipes sp HGB5, version 2.01: 13 reactions and 12 genes.

reaction | equation | compartment | EC | gene rule | PMID
ATP phosphoribosyltransferase | ATP + 5-Phospho-alpha-D-ribose 1-diphosphate -> Diphosphate + 1-(5-Phosphoribosyl)-ATP | cytosol | 2.4.2.17 | HMPREF9720_RS10585 | -
phosphoribosyl-ATP pyrophosphatase | H2O + 1-(5-Phosphoribosyl)-ATP -> H+ + Diphosphate + 1-(5-Phosphoribosyl)-AMP | cytosol | 3.6.1.31 | HMPREF9720_RS10620 and HMPREF9720_RS10620 | -
phosphoribosyl-AMP cyclohydrolase | H2O + 1-(5-Phosphoribosyl)-AMP -> 1-(5-Phosphoribosyl)-5-[(5-phosphoribosylamino)methylideneamino]imidazole-4-carboxamide | cytosol | 3.5.4.19 | HMPREF9720_RS10620 and HMPREF9720_RS10620 | -
1-(5-phosphoribosyl)-5-[(5-phosphoribosylamino)methylideneamino)imidazole-4-carboxamide isomerase | 1-(5-Phosphoribosyl)-5-[(5-phosphoribosylamino)methylideneamino]imidazole-4-carboxamide <-> 5-[(5-phospho-1-deoxyribulos-1-ylamino)methylideneamino]-1-(5-phosphoribosyl)imidazole-4-carboxamide | cytosol | 5.3.1.16 | HMPREF9720_RS10610 | -
Imidazole-glycerol-3-phosphate synthase | L-glutamine + 5-[(5-phospho-1-deoxyribulos-1-ylamino)methylideneamino]-1-(5-phosphoribosyl)imidazole-4-carboxamide -> 5-Amino-1-(5-Phospho-D-ribosyl)imidazole-4-carboxamide + D-erythro-1-(Imidazol-4-yl)glycerol 3-phosphate + L-glutamate + H+ | cytosol | 2.4.2.- | HMPREF9720_RS10605 and HMPREF9720_RS10615 | -
imidazoleglycerol-phosphate dehydratase | D-erythro-1-(Imidazol-4-yl)glycerol 3-phosphate -> H2O + 3-(Imidazol-4-yl)-2-oxopropyl phosphate | cytosol | 4.2.1.19 | HMPREF9720_RS10600 | -
Histidinol-phosphate aminotransferase (EC 2.6.1.9) | 2-Oxoglutarate + L-Histidinol phosphate <-> L-glutamate + 3-(Imidazol-4-yl)-2-oxopropyl phosphate | cytosol | 2.6.1.9 | HMPREF9720_RS10595 and unknown gene | -
histidinol-phosphatase | H2O + L-Histidinol phosphate -> L-Histidinol + phosphate | cytosol | 3.1.3.15 | HMPREF9720_RS10600 | -
L-histidinol:NAD+ oxidoreductase | L-Histidinol + NAD+ <-> H+ + L-Histidinal + NADH | cytosol | - | HMPREF9720_RS10590 | -
L-histidinal:NAD+ oxidoreductase | H2O + L-Histidinal + NAD+ -> 2 H+ + L-histidine + NADH | cytosol | - | HMPREF9720_RS10590 | -
Histidase | L-histidine -> Ammonium + Urocanate | cytosol | 4.3.1.3 | HMPREF9720_RS10380 or HMPREF9720_RS00565 | -
Urocanase | H2O + Urocanate -> 4-Imidazolone-5-propanoate | cytosol | 4.2.1.49 | HMPREF9720_RS10385 | -
Imidazolonepropionase | 4-Imidazolone-5-propanoate + H2O -> N-Formimidoyl-L-glutamate + H+ | cytosol | 3.5.2.7 | HMPREF9720_RS10375 | -

Subsystem: Histidine metabolism